EMBL GEMs Meiothermus rufus DSM 22234: Alternate Carbon Metabolism
Organism: Meiothermus rufus DSM 22234
87 reactions and 70 genes.
The model file names no subsystems; reactions are grouped by the subsystem or pathway that their identifiers have in BiGG, VMH, KEGG or MetaCyc, so a group may be only a fragment of its pathway.

reaction | equation | compartment | EC | gene rule | PMID
5-dehydro-D-gluconate reductase | 5-Dehydro-D-gluconate + H+ + NADPH <=> D-Gluconate + NADP+ | cytosol | 1.1.1.69 | WP_027883352.1 | -
N-acetylmuramate 6-phosphate hydrolase | N-acetylmuramate 6-phosphate + H2O => N-Acetyl-D-glucosamine 6-phosphate + D-Lactate | cytosol | 4.2.1.126 | WP_027882681.1 | -
N-acetylmannosamine 6-phosphate epimerase | N-Acetyl-D-mannosamine 6-phosphate <=> N-Acetyl-D-glucosamine 6-phosphate | cytosol | 5.1.3.9 | - | -
Aldehyde dehydrogenase (propanal, NADP) | H2O + NADP+ + Propanal => 2 H+ + NADPH + Propionate (n-C3:0) | cytosol | - | WP_027883029.1 | -
Acetate-CoA ligase (ADP-forming) | ATP + CoA + Propionate (n-C3:0) => ADP + Phosphate + Propanoyl-CoA | cytosol | 6.2.1.13 | WP_027881345.1 or WP_027881868.1 | -
Pyruvate synthase | 2-Oxobutanoate + CoA + Ferredoxin (oxidized form 4:2) <=> CO2 + H+ + Propanoyl-CoA + Ferredoxin (reduced form 4:2) | cytosol | - | - | -
Butyraldehyde:ferredoxin oxidoreductase | Butanal + H2O + Ferredoxin (oxidized form 4:2) <=> Butyrate (n-C4:0) + 3 H+ + Ferredoxin (reduced form 4:2) | cytosol | - | - | -
3-methyl-2-oxobutanoate dehydrogenase (ferredoxin) | 3-Methyl-2-oxobutanoate + CoA + Ferredoxin (oxidized form 4:2) <=> CO2 + H+ + Isobutyryl-CoA + Ferredoxin (reduced form 4:2) | cytosol | - | - | -
3-methyl-2-oxopentanoate dehydrogenase (ferredoxin) | (S)-3-Methyl-2-oxopentanoate + CoA + Ferredoxin (oxidized form 4:2) <=> CO2 + H+ + 2-Methylbutanoyl-CoA + Ferredoxin (reduced form 4:2) | cytosol | - | - | -
Aldehyde dehydrogenase (butanal, NAD) | Butanal + H2O + NAD+ => Butyrate (n-C4:0) + 2 H+ + NADH | cytosol | - | WP_027883029.1 | -
Allantoate amidohydrolase | Allantoate + 2 H+ + 2 H2O => CO2 + 2 Ammonium + (-)-Ureidoglycolate | cytosol | 3.5.3.9 | WP_027882050.1 | -
Altronate hydrolase | D-Altronate => 2-Dehydro-3-deoxy-D-gluconate + H2O | cytosol | 4.2.1.7 | WP_027882684.1 | -
N-acetyl-D-mannosamine kinase | N-Acetyl-D-mannosamine + ATP => N-Acetyl-D-mannosamine 6-phosphate + ADP + H+ | cytosol | 2.7.1.60 | - | -
L-fucose isomerase | D Arabinose <=> D-Ribulose | cytosol | 5.3.1.3 | WP_027881952.1 | -
L-arabinose isomerase | L-Arabinose <=> L-Ribulose | cytosol | 5.3.1.4 | - | -
L-ribulokinase (L-ribulose) | ATP + L-Ribulose => ADP + H+ + L-Ribulose 5-phosphate | cytosol | 2.7.1.16 | WP_036270212.1 | -
L-ribulose-phosphate 4-epimerase | L-Ribulose 5-phosphate <=> D-Xylulose 5-phosphate | cytosol | 5.1.3.4 | - | -
3,5-cyclic-nucleotide phosphodiesterase | H2O + Cyclic diguanosine monophosphate => H+ + 5-Phosphoguanylyl(3->5)guanosine | cytosol | - | WP_027881843.1 or WP_027882632.1 or WP_027883144.1 or WP_051195621.1 or WP_051195765.1 or WP_051195776.1 | -
Cytidine hydrolase | Cytidine + H2O => Cytosine + D-Ribose | cytosol | 3.2.2.8 | WP_027882180.1 | -
Ribokinase | ATP + D-Ribose => ADP + H+ + Alpha-D-Ribose 5-phosphate | cytosol | 2.7.1.15 | WP_027881729.1 or WP_027882181.1 or WP_027882691.1 | -
Phosphopentomutase | Alpha-D-Ribose 1-phosphate <=> Alpha-D-Ribose 5-phosphate | cytosol | 5.4.2, 5.4.2.2, 5.4.2.7 | WP_027882361.1 or WP_027882843.1 | -
Deoxyribokinase | ATP + Deoxyribose => 2-Deoxy-D-ribose 5-phosphate + ADP + H+ | cytosol | 2.7.1.15 | WP_027881729.1 or WP_027882181.1 | -
Deoxyribose-phosphate aldolase | 2-Deoxy-D-ribose 5-phosphate => Acetaldehyde + Glyceraldehyde 3-phosphate | cytosol | 4.1.2.4 | WP_036270680.1 | -
Aldehyde dehydrogenase (acetaldehyde, NAD) | Acetaldehyde + H2O + NAD+ => Acetate + 2 H+ + NADH | cytosol | 1.2.1.5 | WP_027882004.1 or WP_027883029.1 | -
Aldehyde dehydrogenase (acetaldehyde, NADP) | Acetaldehyde + H2O + NADP+ => Acetate + 2 H+ + NADPH | cytosol | 1.2.1.5 | WP_027883029.1 | -
Tagatose-bisphosphate aldolase | D-Tagatose 1,6-biphosphate <=> Dihydroxyacetone phosphate + Glyceraldehyde 3-phosphate | cytosol | 4.1.2.40 | WP_027883520.1 | -
Phosphopentomutase 2 (deoxyribose) | 2-Deoxy-D-ribose 1-phosphate <=> 2-Deoxy-D-ribose 5-phosphate | cytosol | 5.4.2.7 | WP_027882361.1 | -
Fructose-1-phosphate kinase | ATP + D-Fructose 1-phosphate => ADP + D-Fructose 1,6-bisphosphate + H+ | cytosol | 2.7.1.56 | - | -
L-galactonate oxidoreductase | L-Galactonate + NAD+ => H+ + NADH + D-Tagaturonate | cytosol | 1.1.1. | WP_027881803.1 | -
Tagaturonate reductase | D-Altronate + NAD+ <=> H+ + NADH + D-Tagaturonate | cytosol | 1.1.1.58 | - | -
A-galactosidase (melibiose) | H2O + Melibiose => D-Galactose + D-Glucose | cytosol | 3.2.1.22 | WP_027882946.1 or WP_027883152.1 | -
Galactokinase | ATP + D-Galactose <=> ADP + Alpha-D-Galactose 1-phosphate + H+ | cytosol | 2.7.1.6 | WP_027882949.1 | -
UDPglucose--hexose-1-phosphate uridylyltransferase | Alpha-D-Galactose 1-phosphate + UDPglucose <=> D-Glucose 1-phosphate + UDPgalactose | cytosol | 2.7.7.12 | - | -
Maltodextrin phosphorylase (maltopentaose) | Maltopentaose + Phosphate <=> D-Glucose 1-phosphate + Maltotetraose | cytosol | 2.4.1.1 | - | -
Maltodextrin phosphorylase (maltohexaose) | Maltohexaose + Phosphate <=> D-Glucose 1-phosphate + Maltopentaose | cytosol | 2.4.1.1 | - | -
Maltodextrin phosphorylase (maltoheptaose) | Maltoheptaose + Phosphate <=> D-Glucose 1-phosphate + Maltohexaose | cytosol | 2.4.1.1 | - | -
Phosphoglucomutase | D-Glucose 1-phosphate <=> D-Glucose 6-phosphate | cytosol | 5.4.2.5 | WP_027881214.1 or WP_027881594.1 or WP_027882843.1 or WP_036271046.1 | -
Alpha,alpha-trehalose-phosphate synthase (UDP-forming) | D-Glucose 6-phosphate + UDPglucose => H+ + Alpha,alpha'-Trehalose 6-phosphate + UDP | cytosol | 2.4.1.15 | - | -
Trehalose-6-phosphate hydrolase | H2O + Alpha,alpha'-Trehalose 6-phosphate => D-Glucose 6-phosphate + D-Glucose | cytosol | 3.2.1.93 | WP_027883289.1 | -
Xylose isomerase | D-Glucose <=> D-Fructose | cytosol | 5.3.1.5 | WP_027881284.1 | -
Hexokinase (D-fructose:ATP) | ATP + D-Fructose => ADP + D-Fructose 6-phosphate + H+ | cytosol | 2.7.1.4 | WP_027882956.1 or WP_027883113.1 or WP_027883519.1 | -
Mannose-6-phosphate isomerase | D-Mannose 6-phosphate <=> D-Fructose 6-phosphate | cytosol | 5.3.1.8 | WP_051195629.1 | -
Amylomaltase (maltohexaose) | Maltose + Maltohexaose => D-Glucose + Maltoheptaose | cytosol | 2.4.1.25 | WP_027881402.1 | -
Maltodextrin glucosidase (maltoheptaose) | H2O + Maltoheptaose => D-Glucose + Maltohexaose | cytosol | 3.2.1.20 | WP_027883152.1 or WP_027883289.1 | -
Maltodextrin glucosidase (maltohexaose) | H2O + Maltohexaose => D-Glucose + Maltopentaose | cytosol | 3.2.1.20 | WP_027883152.1 or WP_027883289.1 | -
Amylomaltase (maltopentaose) | Maltose + Maltopentaose => D-Glucose + Maltohexaose | cytosol | 2.4.1.25 | WP_027881402.1 | -
Maltodextrin glucosidase (maltopentaose) | H2O + Maltopentaose => D-Glucose + Maltotetraose | cytosol | 3.2.1.74 | WP_027883152.1 or WP_027883289.1 | -
Amylomaltase (maltotetraose) | Maltose + Maltotetraose => D-Glucose + Maltopentaose | cytosol | 2.4.1.25 | WP_027881402.1 | -
Maltodextrin glucosidase (maltotetraose) | H2O + Maltotetraose => D-Glucose + Maltotriose | cytosol | - | WP_027881636.1 or WP_027883152.1 or WP_027883289.1 | -
Amylomaltase (maltotriose) | Maltose + Maltotriose => D-Glucose + Maltotetraose | cytosol | 2.4.1.25 | WP_027881402.1 | -
Maltodextrin glucosidase (maltotriose) | H2O + Maltotriose => D-Glucose + Maltose | cytosol | 3.2.1.20 | WP_027881636.1 or WP_027883152.1 or WP_027883289.1 | -
Maltose trehalose isomerase | Trehalose <=> Maltose | cytosol | 5.4.99.16 | WP_027883290.1 | -
UDPglucose 4-epimerase | UDPglucose <=> UDPgalactose | cytosol | 5.1.3.2 | WP_027883121.1 or WP_027883178.1 | -
Galactitol-1-phosphate dehydrogenase | Galactitol 1-phosphate + NAD+ <=> H+ + NADH + D-Tagatose 6-phosphate | cytosol | 1.1.1.251, 1.1.1. | WP_027883008.1 | -
Phosphofructokinase | ATP + D-Tagatose 6-phosphate => ADP + H+ + D-Tagatose 1,6-biphosphate | cytosol | 2.7.1.56 | WP_027881177.1 | -
Glycerol kinase | ATP + Glycerol => ADP + Glycerol 3-phosphate + H+ | cytosol | 2.7.1.30 | WP_027882694.1 | -
Hydroxypyruvate isomerase | Hydroxypyruvate <=> 2-Hydroxy-3-oxopropanoate | cytosol | 5.3.1.22 | - | -
Tartronate semialdehyde reductase | 2-Hydroxy-3-oxopropanoate + H+ + NADH <=> (R)-Glycerate + NAD+ | cytosol | 1.1.1.60 | WP_027881517.1 or WP_027883294.1 | -
Hydroxypyruvate reductase (NADH) | H+ + Hydroxypyruvate + NADH => (R)-Glycerate + NAD+ | cytosol | 1.1.1.81 | WP_027882685.1 or WP_027883261.1 | -
Ketoinositol reductase | Myo-Inositol + NADP+ <=> H+ + NADPH + 2-Inosose | cytosol | - | WP_027883079.1 | -
B-galactosidase | H2O + Lactose => D-Galactose + D-Glucose | cytosol | 3.2.1.23 | WP_027882945.1 | -
Lactaldehyde dehydrogenase | H2O + L-Lactaldehyde + NAD+ => 2 H+ + L-Lactate + NADH | cytosol | 1.2.1.22 | WP_027883029.1 | -
Lacaldehyde reductase (S-propane-1,2-diol forming) | H+ + L-Lactaldehyde + NADH <=> (S)-Propane-1,2-diol + NAD+ | cytosol | 1.1.1.77 | - | -
2-methylcitrate dehydratase | 2-Methylcitrate => Cis-2-Methylaconitate + H2O | cytosol | 4.2.1.79 | - | -
2-methylisocitrate dehydratase | Cis-2-Methylaconitate + H2O <=> Methylisocitrate | cytosol | 4.2.1.99 | WP_027882114.1 | -
Methylmalonyl-CoA mutase | Succinyl-CoA => (R)-Methylmalonyl-CoA | cytosol | 5.4.99.2 | WP_027881597.1 and WP_027881738.1 | -
Methylmalonyl-CoA epimerase | (R)-Methylmalonyl-CoA <=> (S)-Methylmalonyl-CoA | cytosol | 5.1.99.1 | WP_027881329.1 | -
Methylmalonyl-CoA decarboxylase | H+ + (S)-Methylmalonyl-CoA => CO2 + Propanoyl-CoA | cytosol | 4.1.1.9 | - | -
Phenylacetate-CoA ligase | ATP + CoA + Phenylacetic acid => AMP + Phenylacetyl-CoA + Diphosphate | cytosol | 6.2.1.30 | WP_027881649.1 | -
Ring 1,2-phenylacetyl-CoA epoxidase (NADPH) | H+ + NADPH + O2 + Phenylacetyl-CoA => H2O + NADP+ + Ring 1,2-epoxyphenylacetyl-CoA | cytosol | - | - | -
Ring 1,2-epoxyphenylacetyl-CoA isomerase (oxepin-CoA forming) | Ring 1,2-epoxyphenylacetyl-CoA <=> 2-oxepin-2(3H)-ylideneacetyl-CoA | cytosol | - | WP_027882816.1 | -
Oxepin-CoA hydrolase/ 3-oxo-5,6-dehydrosuberyl-CoA semialdehyde dehydrogenase (NADP+) | 2-oxepin-2(3H)-ylideneacetyl-CoA + 2 H2O + NADP+ => 3-oxo-5,6-dehydrosuberyl-CoA + 2 H+ + NADPH | cytosol | - | WP_027882575.1 | -
3-oxo-5,6-dehydrosuberyl-CoA thiolase | 3-oxo-5,6-dehydrosuberyl-CoA + CoA => 2,3-dehydroadipyl-CoA + Acetyl-CoA | cytosol | 2.3.1.223 | WP_027881652.1 and WP_027882816.1 | -
2,3-dehydroadipyl-CoA hydratase | 2,3-dehydroadipyl-CoA + H2O <=> (3S)-3-Hydroxyadipyl-CoA | cytosol | 4.2.1.17 | WP_027882815.1 | -
3-hydroxyadipyl-CoA dehydrogenase (NAD+) | (3S)-3-Hydroxyadipyl-CoA + NAD+ <=> H+ + NADH + 3-Oxoadipyl-CoA | cytosol | 1.1.1.35 | - | -
Phosphoglycolate phosphatase | 2-Phosphoglycolate + H2O => Glycolate + Phosphate | cytosol | 3.1.3.18 | WP_027882031.1 or WP_036270251.1 | -
Glycolate oxidase | Glycolate + Ubiquinone-8 => Glyoxylate + Ubiquinol-8 | cytosol | - | (WP_027881482.1 and WP_027881483.1) or (WP_027881482.1 and WP_027881484.1 and WP_084640372.1) | -
Glycolate oxidase | Glycolate + Menaquinone 8 => Glyoxylate + Menaquinol 8 | cytosol | - | (WP_027881482.1 and WP_027881483.1) or (WP_027881482.1 and WP_027881484.1 and WP_084640372.1) | -
Glycolate oxidase | 2-Demethylmenaquinone 8 + Glycolate => 2-Demethylmenaquinol 8 + Glyoxylate | cytosol | - | (WP_027881482.1 and WP_027881483.1) or (WP_027881482.1 and WP_027881484.1 and WP_084640372.1) | -
Phosphomannomutase | D-Mannose 1-phosphate <=> D-Mannose 6-phosphate | cytosol | 5.4.2.8 | WP_027882843.1 | -
Sucrose hydrolyzing enzyme | H2O + Sucrose => D-Fructose + D-Glucose | cytosol | 3.2.1.48 | WP_027883289.1 | -
Alpha,alpha-trehalase | H2O + Trehalose => 2 D-Glucose | cytosol | 3.2.1.28 | WP_027883081.1 | -
Uridine hydrolase | H2O + Uridine => D-Ribose + Uracil | cytosol | 3.2.2.3 | WP_027882180.1 | -
Xylose isomerase | D-Xylose <=> D-Xylulose | cytosol | 5.3.1.5 | WP_027881284.1 | -
Xylulokinase | ATP + D-Xylulose => ADP + H+ + D-Xylulose 5-phosphate | cytosol | 2.7.1.17 | WP_027883326.1 or WP_051195625.1 | -
Formyl-CoA Transferase | Formyl-CoA + Oxalate <=> Formate + Oxalyl-CoA | cytosol | 2.8.3.16 | WP_027883177.1 | -
Oxalyl-CoA decarboxylase | H+ + Oxalyl-CoA => CO2 + Formyl-CoA | cytosol | 4.1.1.8 | - | -

Genes: WP_027883352.1, WP_027881345.1, WP_027881868.1, WP_027882681.1, WP_027882004.1, WP_027883029.1, WP_027882050.1, WP_027882684.1, WP_027881402.1, WP_027881952.1, WP_027881843.1, WP_027882632.1, WP_027883144.1, WP_051195621.1, WP_051195765.1, WP_051195776.1, WP_027882180.1, WP_027882815.1, WP_027881729.1, WP_027882181.1, WP_036270680.1, WP_027883177.1, WP_027881803.1, WP_027882949.1, WP_027882946.1, WP_027883152.1, WP_027883008.1, WP_027881482.1, WP_027881483.1, WP_027881484.1, WP_084640372.1, WP_027882694.1, WP_027882956.1, WP_027883113.1, WP_027883519.1, WP_027882685.1, WP_027883261.1, WP_027883079.1, WP_027882945.1, WP_051195629.1, WP_027882114.1, WP_027881636.1, WP_027883289.1, WP_027881329.1, WP_027881597.1, WP_027881738.1, WP_027883290.1, WP_027882575.1, WP_027881652.1, WP_027882816.1, WP_027881649.1, WP_027881177.1, WP_027882031.1, WP_036270251.1, WP_027881214.1, WP_027881594.1, WP_027882843.1, WP_036271046.1, WP_027882361.1, WP_027882691.1, WP_036270212.1, WP_027883520.1, WP_027883081.1, WP_027881517.1, WP_027883294.1, WP_027883121.1, WP_027883178.1, WP_027881284.1, WP_027883326.1, WP_051195625.1